D-galactonate degradation in Sodalis ligni

Class: Carbohydrate acid metabolism. Proteins placed by automatic annotation (unreviewed entries).

Sub-pathway: D-glyceraldehyde 3-phosphate and pyruvate from D-galactonate
Step 1 of 3: galactonate dehydratase (EC 4.2.1.6). Genes: dgoD (EZJ58_0876, A0A4R1N8D3)
  D-galactonate = 2-dehydro-3-deoxy-D-galactonate + H2O [RHEA:18649]
